MapMan bin: Vesicle trafficking > endocytic trafficking > ubiquitylated cargo adaptation
Species: Physcomitrium patens
Database: MapMan bin assignment (PLAZA 5.0)
Identifier: 22.4.3
Parent bin: Vesicle trafficking > endocytic trafficking
Child terms with annotated genes: Vesicle trafficking > endocytic trafficking > ubiquitylated cargo adaptation > ubiquitin adaptor protein (TOL) (4); Vesicle trafficking > endocytic trafficking > ubiquitylated cargo adaptation > cargo deubiquitination (6)

Vesicle trafficking > endocytic trafficking > ubiquitylated cargo adaptation > ubiquitin adaptor protein (TOL) (4):
- LOC112273386 (TOM1-like protein 9)
- LOC112275977 (TOM1-like protein 9)
- LOC112278764 (TOM1-like protein 1)
- LOC112288537 (TOM1-like protein 1)

Vesicle trafficking > endocytic trafficking > ubiquitylated cargo adaptation > cargo deubiquitination (6):
LOC112284108, Pp3c8_14930, Pp3c17_10020, LOC112290655, LOC112282033, LOC112276362
